One subsystem of AGORA2 Prevotella dentasini JCM 15908, a genome-scale metabolic model of Prevotella dentasini JCM 15908, version 2.01: 13 reactions and 9 genes.
Reactions are grouped by the subsystem they have in other AGORA2 strains.

1. L-aspartate oxidase, EC 1.4.3.16
   L-aspartate + H2O + O2 => Hydrogen peroxide + Ammonium + Oxaloacetate  (cytoplasm)
   Genes: JCM15908_RS03510
   MetaNetX MNXR81763

2. L-aspartate oxidase, EC 1.4.3.16
   L-aspartate + O2 => Hydrogen peroxide + H+ + Iminoaspartate  (cytoplasm)
   Genes: JCM15908_RS03510
   MetaNetX MNXR81767

3. quinolinate synthase, EC 4.1.99.-
   Dihydroxyacetone phosphate + Iminoaspartate => 2 H2O + phosphate + quinolinate(2-)  (cytoplasm)
   Genes: JCM15908_RS00175
   MetaNetX MNXR84092

4. Nicotinate-Nucleotide Diphosphorylase (Carboxylating), EC 2.4.2.19
   2 H+ + 5-Phospho-alpha-D-ribose 1-diphosphate + quinolinate(2-) => CO2 + Nicotinate D-ribonucleotide + Diphosphate  (cytoplasm)
   Genes: JCM15908_RS03235
   Rhea 12736; KEGG R03348; MetaNetX MNXR101980

5. Nicotinate-Nucleotide Adenylyltransferase, EC 2.7.7.1, 2.7.7.18
   ATP + H+ + Nicotinate D-ribonucleotide => Deamino-NAD+ + Diphosphate  (cytoplasm)
   Genes: JCM15908_RS04830
   Rhea 22863; KEGG R03005; MetaNetX MNXR101978

6. NAD Synthase (Glutamine-Hydrolysing), EC 6.3.5.1
   ATP + Deamino-NAD+ + L-glutamine + H2O => AMP + L-glutamate + H+ + NAD+ + Diphosphate  (cytoplasm)
   Rhea 24387; KEGG R00257; MetaNetX MNXR97678

7. Nicotinate-nucleotide dimethylbenzimidazole phosphoribosyltransferase, EC 2.4.2.21
   5,6-Dimethylbenzimidazole + Nicotinate D-ribonucleotide => N1-(5-Phospho-alpha-D-ribosyl)-5,6-dimethylbenzimidazole + H+ + Nicotinate  (cytoplasm)
   MetaNetX MNXR3837

8. NAPRTase, EC 2.4.2.11
   H+ + Nicotinate + 5-Phospho-alpha-D-ribose 1-diphosphate => Nicotinate D-ribonucleotide + Diphosphate  (cytoplasm)
   MetaNetX MNXR101910

9. Nicotinate D-Ribonucleotide Phosphohydrolase, EC 3.1.3.-, 3.1.3.5
   H2O + Nicotinate D-ribonucleotide => Nicotinate D-ribonucleoside + phosphate  (cytoplasm)
   Genes: JCM15908_RS09870 or JCM15908_RS01440
   Rhea 30938; KEGG R03346; MetaNetX MNXR102027

10. nucleotide phosphatase, EC 2.4.2.1
   H+ + Nicotinate + alpha-D-Ribose 1-phosphate <=> Nicotinate D-ribonucleoside + phosphate  (cytoplasm)
   Genes: JCM15908_RS08580 or JCM15908_RS09315
   MetaNetX MNXR3856

11. NAD Kinase, EC 2.7.1.23
   ATP + NAD+ => ADP + H+ + NADP+  (cytoplasm)
   Genes: JCM15908_RS08750
   Rhea 18632; KEGG R00104; MetaNetX MNXR101882

12. NAD kinase (dTTP), EC 2.7.1.23
   dTTP + NAD+ => dTDP + H+ + NADP+  (cytoplasm)
   Genes: JCM15908_RS08750
   MetaNetX MNXR94325

13. Purine-Nucleoside Phosphorylase, EC 2.4.2.-, 2.4.2.1
   phosphate + N-Ribosylnicotinamide <=> H+ + Nicotinamide + alpha-D-Ribose 1-phosphate  (cytoplasm)
   Genes: JCM15908_RS08580 or JCM15908_RS09315
   KEGG R02294; MetaNetX MNXR103048

Subsystem: NAD metabolism